Type V secretion system in Thermotomaculum hydrothermale AC55

Genome GCF_016592575.1 (Acidobacteriota); 1 of 4 orthologous groups present.

- TamB, Autotransporter translocation and assembly protein TamB (COG2911): TTHT_RS00365 (WP_201328059.1, 1178 aa)
Not found in this genome: FhaC (COG2831), Hia (COG5295), EstA (COG5571)
